Organism: Acidocella aminolytica 101 = DSM 11237. Proteins placed by automatic annotation (unreviewed entries).

Other members. Genes: Aam_039_006 (A0A0D6PH32)

Pathway: hopanoid biosynthesis (secondary metabolite biosynthesis) in Acidocella aminolytica 101 = DSM 11237.
